Acetyl-CoA biosynthesis in Methylomonas lenta

Class: Metabolic intermediate biosynthesis. Proteins placed by automatic annotation (unreviewed entries).

Sub-pathway: acetyl-CoA from acetate
Step 1 of 2: acetate kinase (EC 2.7.2.1). Genes: ackA (A1359_15295, A0A177N1H0)
  acetate + ATP = acetyl phosphate + ADP [RHEA:11352]
Step 2 of 2: phosphate acetyltransferase (EC 2.3.1.8). Genes: A1359_15285 (A0A177MZB3)
  acetyl-CoA + phosphate = acetyl phosphate + CoA [RHEA:19521]
